Mycobactin biosynthesis in Mycobacterium basiliense

Class: Siderophore biosynthesis. Proteins placed by automatic annotation (unreviewed entries).

Other members. Genes: lgrD_2 (MB901379_01073, A0A3S4BDI1), mbtB_2 (MB901379_03275, A0A3S4BFS7), dhbF_3 (MB901379_04342, A0A3S4BHF4), srfAB (MB901379_03276, A0A3S4CDC9), MB901379_02752 (A0A3S4CWK7), lgrD_5 (MB901379_02619, A0A3S4FRD6), dhbF_1 (MB901379_03277, A0A3S4FSC2), grsB (MB901379_01069, A0A3S5CZK4), mbtK (MB901379_01409, A0A447GBL1), lgrD_6 (MB901379_03141, A0A447GGF9), dhbF_2 (MB901379_03923, A0A447GIS5)
